EMBL GEMs Corynebacterium spheniscorum J11 PG 39: Oxidative Phosphorylation
Organism: Corynebacterium spheniscorum J11 PG 39
9 reactions and 20 genes.
The model file names no subsystems; reactions are grouped by the subsystem or pathway that their identifiers have in BiGG, VMH, KEGG or MetaCyc, so a group may be only a fragment of its pathway.

- 2 H+ [cytosol] + 0.5 O2 [cytosol] + Ubiquinol-8 [cytosol] => H2O [cytosol] + Ubiquinone-8 [cytosol] + 2 H+ [extracellular space]. Cytochrome oxidase bd (ubiquinol-8: 2 protons), encoded by WP_092286565.1 and WP_092286567.1 and WP_092286569.1 and WP_092286571.1.
- L-Lactate + Ubiquinone-8 => Pyruvate + Ubiquinol-8 in the cytosol. L-Lactate dehydrogenase (ubiquinone) (EC 1.1.2.3), encoded by WP_092286798.1 or (WP_092285369.1 and WP_092285371.1 and WP_092285373.1).
- H2O + Pyruvate + Ubiquinone-8 => Acetate + CO2 + Ubiquinol-8 in the cytosol. Pyruvate oxidase, encoded by WP_092286586.1.
- L-Lactate + Menaquinone 8 => Menaquinol 8 + Pyruvate in the cytosol. L-Lactate dehydrogenase (menaquinone) (EC 1.1.2.3), encoded by WP_092286798.1 or (WP_092285369.1 and WP_092285371.1 and WP_092285373.1).
- H+ + NADPH + Ubiquinone-8 => NADP+ + Ubiquinol-8 in the cytosol. NADPH Quinone Reductase (Ubiquinone-8), encoded by WP_092286158.1.
- H+ + NADPH + Ubiquinone => NADP+ + Ubiquinol in the cytosol. QRr, encoded by WP_092287067.1.
- H+ + NADPH + Oxidized thioredoxin => NADP+ + Reduced thioredoxin in the cytosol. Thioredoxin reductase (NADPH) (EC 1.8.1.9), encoded by WP_092286652.1 or WP_092286724.1.
- 2 H+ [cytosol] + 2 Ferricytochrome c [cytosol] + Ubiquinol [cytosol] => 2 H+ [extracellular space] + 2 Ferrocytochrome c C42H53FeN8O6S2 [cytosol] + Ubiquinone [cytosol]. CYO1a, encoded by WP_092284643.1 and WP_092284645.1 and WP_092284647.1.
- 0.5 O2 + 2 Ferrocytochrome c C42H53FeN8O6S2 => H2O + 2 Ferricytochrome c in the cytosol. CYO1b, encoded by WP_092283854.1 and WP_092284651.1 and WP_092284743.1 and WP_092286156.1.